UMP biosynthesis via salvage pathway in Pseudooceanicola algae

Class: Pyrimidine metabolism. Proteins placed by automatic annotation (unreviewed entries).

Sub-pathway: UMP from uracil
Step 1 of 1: uracil phosphoribosyltransferase (EC 2.4.2.9). Genes: upp (PSAL_016100, A0A418SH50)
  UMP + diphosphate = 5-phospho-alpha-D-ribose 1-diphosphate + uracil [RHEA:13017]
